Organism: Thermomonospora curvata DSM 43183. Proteins placed by automatic annotation (unreviewed entries).

Sub-pathway: sulfite from sulfate
Step 2 of 3: adenylyl-sulfate kinase (EC 2.7.1.25). Genes: cysC (Tcur_1021, D1A7L8)
  adenosine 5'-phosphosulfate + ATP = 3'-phosphoadenylyl sulfate + ADP + H(+) [RHEA:24152]

Pathway: hydrogen sulfide biosynthesis (sulfur metabolism) in Thermomonospora curvata DSM 43183.
